Starch and sucrose metabolism - Streptomyces boninensis TBRC7755
KEGG pathway sbon00500
Organism: Streptomyces boninensis TBRC7755
Genes are placed on KEGG's reference pathway by orthology. The organism may not use every step.
Only part of this genome's gene assignments is listed here.
Class: Metabolism > Carbohydrate metabolism

## Reactions
* D-Glucose 1-phosphate => ADP-glucose. ATP + D-Glucose 1-phosphate <=> Diphosphate + ADP-glucose (R00948, EC 2.7.7.27). Catalysed by glucose-1-phosphate adenylyltransferase: glgC (ACNNMR_33925).
* Starch => D-Glucose 1-phosphate. Starch + Orthophosphate <=> Amylose + D-Glucose 1-phosphate (R02111, EC 2.4.1.1). Catalysed by 4-alpha-glucanotransferase: malQ (ACNNMR_14240).
* D-Glucose 1-phosphate <=> D-Glucose 6-phosphate (R08639, EC 5.4.2.2). Catalysed by phosphoglucomutase: pgm (ACNNMR_01565).
* Maltose => D-Glucose + Amylose. Amylose + n D-Glucose <=> n Maltose (R05196, EC 2.4.1.25). Catalysed by 4-alpha-glucanotransferase: malQ.
